EMBL GEMs Malonomonas rubra DSM 5091: Tyrosine metabolism
Organism: Malonomonas rubra DSM 5091
3 reactions and 3 genes.
The model file names no subsystems; reactions are grouped by the subsystem or pathway that their identifiers have in BiGG, VMH, KEGG or MetaCyc, so a group may be only a fragment of its pathway.

- 5-Carboxymethyl-2-hydroxymuconate → 5-Carboxy-2-oxohept-3-enedioate in the cytosol. 5 carboxymethyl 2 hydroxymuconate delta isomerase (EC 5.3.3.10), no gene assigned.
- 2-Hydroxyhepta-2-4-dienedioate ⇌ 2-Oxohept-3-ene-1,7-dioate in the cytosol. 2-hydroxyhepta-2,4-diene-1,7-dioate isomerase, encoded by WP_072909684.1.
- H2O + 2-Oxohept-3-ene-1,7-dioate → 2,4-Dihydroxyhept-2-enedioate in the cytosol. 2-oxo-hept-3-ene-1,7-dioate hydratase (EC 4.2.1.-), encoded by WP_072905147.1 or WP_072910035.1.